# Riboflavin metabolism - Sphingobacterium multivorum
KEGG pathway smui00740
Organism: Sphingobacterium multivorum (Prokaryotes > Bacteria > Bacteroidota > Sphingobacterium)
The steps and any description are KEGG's general ones. This genome's genes are matched to them by orthology.
Class: Metabolism > Metabolism of cofactors and vitamins

[Riboflavin biosynthesis, plants and bacteria, GTP => riboflavin/FMN/FAD (module M00125, complete in this genome)]
(1) GTP => 2,5-Diamino-6-(5-phospho-D-ribosylamino)pyrimidin-4(3H)-one. GTP + 4 H2O <=> Formate + 2,5-Diamino-6-(5-phospho-D-ribosylamino)pyrimidin-4(3H)-one + 2 Orthophosphate (R00425, EC 3.5.4.25). Catalysed by 3,4-dihydroxy 2-butanone 4-phosphate synthase / GTP cyclohydrolase II: I6J00_13115.
(2) 2,5-Diamino-6-(5-phospho-D-ribosylamino)pyrimidin-4(3H)-one => 5-Amino-6-(5'-phosphoribosylamino)uracil. 2,5-Diamino-6-(5-phospho-D-ribosylamino)pyrimidin-4(3H)-one + H2O <=> 5-Amino-6-(5'-phosphoribosylamino)uracil + Ammonia (R03459, EC 3.5.4.26). Catalysed by diaminohydroxyphosphoribosylaminopyrimidine deaminase / 5-amino-6-(5-phosphoribosylamino)uracil reductase: ribD (I6J00_07790).
(3) 5-Amino-6-(5'-phosphoribosylamino)uracil => 5-Amino-6-(5'-phospho-D-ribitylamino)uracil. 5-Amino-6-(5'-phospho-D-ribitylamino)uracil + NADP+ <=> 5-Amino-6-(5'-phosphoribosylamino)uracil + NADPH + H+ (R03458, EC 1.1.1.193). Catalysed by diaminohydroxyphosphoribosylaminopyrimidine deaminase / 5-amino-6-(5-phosphoribosylamino)uracil reductase: ribD.
(4) 5-Amino-6-(5'-phospho-D-ribitylamino)uracil => 5-Amino-6-(1-D-ribitylamino)uracil. 5-Amino-6-(5'-phospho-D-ribitylamino)uracil + H2O <=> 5-Amino-6-(1-D-ribitylamino)uracil + Orthophosphate (R07280, EC 3.1.3.104). Catalysed by FMN hydrolase / 5-amino-6-(5-phospho-D-ribitylamino)uracil phosphatase: I6J00_00230.
(5) New starting compound: D-Ribulose 5-phosphate => L-3,4-Dihydroxybutan-2-one 4-phosphate. D-Ribulose 5-phosphate <=> L-3,4-Dihydroxybutan-2-one 4-phosphate + Formate (R07281, EC 4.1.99.12). Catalysed by 3,4-dihydroxy 2-butanone 4-phosphate synthase: ribB (I6J00_03205); 3,4-dihydroxy 2-butanone 4-phosphate synthase / GTP cyclohydrolase II: I6J00_13115.
(6) 5-Amino-6-(1-D-ribitylamino)uracil + L-3,4-Dihydroxybutan-2-one 4-phosphate => 6,7-Dimethyl-8-(D-ribityl)lumazine. 5-Amino-6-(1-D-ribitylamino)uracil + L-3,4-Dihydroxybutan-2-one 4-phosphate <=> 6,7-Dimethyl-8-(D-ribityl)lumazine + 2 H2O + Orthophosphate (R04457, EC 2.5.1.78). Catalysed by 6,7-dimethyl-8-ribityllumazine synthase: I6J00_18565.
(7) 6,7-Dimethyl-8-(D-ribityl)lumazine => Riboflavin. 2 6,7-Dimethyl-8-(D-ribityl)lumazine <=> Riboflavin + 5-Amino-6-(1-D-ribitylamino)uracil (R00066, EC 2.5.1.9). Catalysed by riboflavin synthase: I6J00_00605.
(8) Riboflavin => FMN. ATP + Riboflavin <=> ADP + FMN (R00549, EC 2.7.1.26). Catalysed by riboflavin kinase / FMN adenylyltransferase: I6J00_07525.
(9) FMN => FAD. ATP + FMN <=> Diphosphate + FAD (R00161, EC 2.7.7.2). Catalysed by riboflavin kinase / FMN adenylyltransferase: I6J00_07525.

[Further reactions]
  FMN => Riboflavin. FMN + H2O <=> Riboflavin + Orthophosphate (R00548, EC 3.1.3.102, 3.1.3.2). Catalysed by tartrate-resistant acid phosphatase type 5: I6J00_02285; FMN hydrolase / 5-amino-6-(5-phospho-D-ribitylamino)uracil phosphatase: I6J00_00230.
  Dimethylallyl phosphate + Reduced FMN => Prenylated FMNH2. Dimethylallyl phosphate + Reduced FMN <=> Prenylated FMNH2 + Orthophosphate (R11225, EC 2.5.1.129). Catalysed by flavin prenyltransferase: I6J00_07770.
  Dimethylallyl diphosphate => Dimethylallyl phosphate. Dimethylallyl diphosphate + H2O <=> Dimethylallyl phosphate + Orthophosphate (R12896, EC 3.6.1.-). Catalysed by ADP-ribose diphosphatase: I6J00_17200.
  Prenol => Dimethylallyl phosphate. Prenol + ATP <=> Dimethylallyl phosphate + ADP (R12897, EC 2.7.1.-). Catalysed by hydroxyethylthiazole kinase: thiM (I6J00_08620).

[Modules complete in this genome]
  Riboflavin biosynthesis, plants and bacteria, GTP => riboflavin/FMN/FAD (M00125)
